MapMan bin: DNA damage response > base excision repair (BER) > DNA repair protein (XRCC1)
Species: Zea mays
Database: MapMan bin assignment (PLAZA 5.0)
Identifier: 14.5.7
Parent bin: DNA damage response > base excision repair (BER)

Genes assigned to this bin (1):
- LOC100283527 (uncharacterized LOC100283527)
